# Cytoskeleton organisation > microtubular network > microtubule Tubulin heterodimer formation > Augmin gamma-Tubulin Ring Complex recruiting complex > component AUG2

Organism: Triticum turgidum
Source: MapMan bin assignment (PLAZA 5.0)

Genes assigned to this bin (4):
TRITD7Av1G246950, TRITD7Av1G247220, TRITD7Bv1G194860, TRITD7Bv1G195120

Identifier: 20.1.2.2.2
Parent bin: Cytoskeleton organisation > microtubular network > microtubule Tubulin heterodimer formation > Augmin gamma-Tubulin Ring Complex recruiting complex
